One subsystem of EMBL GEMs Amphiplicatus metriothermophilus CGMCC 1 12710, a genome-scale metabolic model of Amphiplicatus metriothermophilus CGMCC 1 12710: 4 reactions and 4 genes.
The model file names no subsystems; reactions are grouped by the subsystem or pathway that their identifiers have in BiGG, VMH, KEGG or MetaCyc, so a group may be only a fragment of its pathway.

1. Glycine C acetyltransferase  irreversible, EC 2.3.1.37
   L-2-Amino-3-oxobutanoate + CoA → Acetyl-CoA + Glycine  (cytosol)
   Genes: WP_089412897.1

2. HSDx, EC 1.1.1.3
   L-Homoserine + NAD+ ⇌ L-Aspartate 4-semialdehyde + H+ + NADH  (cytosol)
   Genes: WP_089411519.1

3. L-allo-Threonine Aldolase, EC 4.1.2.5
   L-Allo-threonine → Acetaldehyde + Glycine  (cytosol)
   Genes: WP_089410920.1 or WP_089411540.1

4. Threonine aldolase, EC 4.1.2.5
   L-Threonine → Acetaldehyde + Glycine  (cytosol)
   Genes: WP_089410920.1 or WP_089411540.1

Subsystem: Glycine, serine, alanine, and threonine metabolism